Organism: Dethiosulfovibrio peptidovorans DSM 11002. Proteins placed by automatic annotation (unreviewed entries).

Sub-pathway: phenylpyruvate from prephenate
Step 1 of 1: prephenate dehydratase (EC 4.2.1.51); chorismate mutase (EC 5.4.99.5). Genes: Dpep_1043 (D2Z6H2)
  prephenate + H(+) = 3-phenylpyruvate + CO2 + H2O [RHEA:21648]
  chorismate = prephenate [RHEA:13897]

Pathway: L-phenylalanine biosynthesis (amino-acid biosynthesis) in Dethiosulfovibrio peptidovorans DSM 11002.
